Lipoprotein biosynthesis (signal peptide cleavage) in Planococcus halotolerans

Class: Protein modification. Proteins placed by automatic annotation (unreviewed entries).

Other members. Genes: lspA (DP120_06975, A0A365L1V2)
